GDP-L-fucose biosynthesis via de novo pathway in Flavobacterium johnsoniae UW101

Class: Nucleotide-sugar biosynthesis. Proteins placed by automatic annotation (unreviewed entries).

Sub-pathway: GDP-L-fucose from GDP-alpha-D-mannose
Step 2 of 2: GDP-L-fucose synthase (EC 1.1.1.271). Genes: fcl (Fjoh_0329, A5FN44)
  GDP-beta-L-fucose + NADP(+) = GDP-4-dehydro-alpha-D-rhamnose + NADPH + H(+) [RHEA:18885]
